Lipoic acid metabolism - Candidatus Blochmannia ocreatus (nom. nud.)
KEGG pathway bocr00785
Organism: Candidatus Blochmannia ocreatus (nom. nud.) (Prokaryotes > Bacteria > Enterobacteria > Blochmanniella)
The steps and any description are KEGG's general ones. This genome's genes are matched to them by orthology.
Class: Metabolism > Metabolism of cofactors and vitamins

Pyruvate oxidation, pyruvate => acetyl-CoA (module M00307, complete in this genome)
1) Pyruvate + Thiamin diphosphate => 2-(alpha-Hydroxyethyl)thiamine diphosphate. Pyruvate + Thiamin diphosphate <=> 2-(alpha-Hydroxyethyl)thiamine diphosphate + CO2 (R00014, EC 1.2.4.1). Catalysed by pyruvate dehydrogenase E1 component: aceE (M9405_00675).
2) 2-(alpha-Hydroxyethyl)thiamine diphosphate + Enzyme N6-(lipoyl)lysine <=> [Dihydrolipoyllysine-residue acetyltransferase] S-acetyldihydrolipoyllysine + Thiamin diphosphate (R03270, EC 1.2.4.1). Catalysed by pyruvate dehydrogenase E1 component: aceE.
3) [Dihydrolipoyllysine-residue acetyltransferase] S-acetyldihydrolipoyllysine => Acetyl-CoA + Enzyme N6-(dihydrolipoyl)lysine. Acetyl-CoA + Enzyme N6-(dihydrolipoyl)lysine <=> CoA + [Dihydrolipoyllysine-residue acetyltransferase] S-acetyldihydrolipoyllysine (R02569, EC 2.3.1.12). Catalysed by pyruvate dehydrogenase E2 component (dihydrolipoyllysine-residue acetyltransferase): M9405_00670.
- Alternative to steps 1-3: Pyruvate => Acetyl-CoA. Pyruvate + CoA + NAD+ <=> Acetyl-CoA + CO2 + NADH + H+ (R00209, EC 1.2.1.104). Catalysed by pyruvate dehydrogenase E1 component: aceE; dihydrolipoyl dehydrogenase: lpdA (M9405_00665); pyruvate dehydrogenase E2 component (dihydrolipoyllysine-residue acetyltransferase): M9405_00670.
4) Enzyme N6-(dihydrolipoyl)lysine <=> Enzyme N6-(lipoyl)lysine. Enzyme N6-(dihydrolipoyl)lysine + NAD+ <=> Enzyme N6-(lipoyl)lysine + NADH + H+ (R07618, EC 1.8.1.4). Catalysed by dihydrolipoyl dehydrogenase: lpdA.

Further reactions
- Dihydrolipoylprotein <=> Lipoylprotein. Dihydrolipoylprotein + NAD+ <=> Lipoylprotein + NADH + H+ (R03815, EC 1.8.1.4). Catalysed by dihydrolipoyl dehydrogenase: lpdA.
- 2-Oxoglutarate + Thiamin diphosphate => 3-Carboxy-1-hydroxypropyl-ThPP. 2-Oxoglutarate + Thiamin diphosphate <=> 3-Carboxy-1-hydroxypropyl-ThPP + CO2 (R00621, EC 1.2.4.2). Catalysed by 2-oxoglutarate dehydrogenase E1 component: M9405_01580.
- 3-Carboxy-1-hydroxypropyl-ThPP + Enzyme N6-(lipoyl)lysine <=> [Dihydrolipoyllysine-residue succinyltransferase] S-succinyldihydrolipoyllysine + Thiamin diphosphate (R03316, EC 1.2.4.2). Catalysed by 2-oxoglutarate dehydrogenase E1 component: M9405_01580.
- [Dihydrolipoyllysine-residue succinyltransferase] S-glutaryldihydrolipoyllysine => Enzyme N6-(dihydrolipoyl)lysine + Glutaryl-CoA. Glutaryl-CoA + Enzyme N6-(dihydrolipoyl)lysine <=> CoA + [Dihydrolipoyllysine-residue succinyltransferase] S-glutaryldihydrolipoyllysine (R02571, EC 2.3.1.61). Catalysed by 2-oxoglutarate dehydrogenase E2 component (dihydrolipoamide succinyltransferase): odhB (M9405_01585).
- [Dihydrolipoyllysine-residue succinyltransferase] S-succinyldihydrolipoyllysine => Succinyl-CoA + Enzyme N6-(dihydrolipoyl)lysine. Succinyl-CoA + Enzyme N6-(dihydrolipoyl)lysine <=> CoA + [Dihydrolipoyllysine-residue succinyltransferase] S-succinyldihydrolipoyllysine (R02570, EC 2.3.1.61). Catalysed by 2-oxoglutarate dehydrogenase E2 component (dihydrolipoamide succinyltransferase): odhB.
- (R)-Lipoate => Lipoyl-AMP. ATP + (R)-Lipoate <=> Diphosphate + Lipoyl-AMP (R07770, EC 6.3.1.20). Catalysed by lipoate---protein ligase: M9405_01710.
- Octanoic acid => [Lipoyl-carrier protein E2]-N6-octanoyl-L-lysine. ATP + Octanoic acid + Lipoyl-carrier protein E2 <=> [Lipoyl-carrier protein E2]-N6-octanoyl-L-lysine + AMP + Diphosphate (R12429, EC 6.3.1.20). Catalysed by lipoate---protein ligase: M9405_01710.
- (R)-Lipoate => Lipoylprotein. ATP + (R)-Lipoate + Glycine cleavage system H <=> Lipoylprotein + AMP + Diphosphate (R12433, EC 6.3.1.20). Catalysed by lipoate---protein ligase: M9405_01710.
- Dihydrolipoate => Dihydrolipoyl-AMP. ATP + Dihydrolipoate <=> Dihydrolipoyl-AMP + Diphosphate (R12434). Catalysed by lipoate---protein ligase: M9405_01710.
- (R)-Lipoate => Enzyme N6-(lipoyl)lysine. ATP + (R)-Lipoate + Lipoyl-carrier protein E2 <=> Enzyme N6-(lipoyl)lysine + AMP + Diphosphate (R12449, EC 6.3.1.20). Catalysed by lipoate---protein ligase: M9405_01710.

Modules complete in this genome
- Pyruvate oxidation, pyruvate => acetyl-CoA (M00307)
